Folate biosynthesis - Xenia sp. Carnegie-2017 (soft corals)
KEGG pathway xen00790
Organism: Xenia sp. Carnegie-2017 (soft corals) (Eukaryotes > Animals > other Eumetazoa > Cnidarians)
The steps and any description are KEGG's general ones. This genome's genes are matched to them by orthology.
Only part of this genome's gene assignments is listed here.
Class: Metabolism > Metabolism of cofactors and vitamins

[Molybdenum cofactor biosynthesis, GTP => molybdenum cofactor (module M00880, complete in this genome)]
(1) GTP => (8S)-3',8-Cyclo-7,8-dihydroguanosine 5'-triphosphate. GTP + S-Adenosyl-L-methionine + Reduced acceptor <=> (8S)-3',8-Cyclo-7,8-dihydroguanosine 5'-triphosphate + 5'-Deoxyadenosine + L-Methionine + Acceptor (R09394, EC 4.1.99.22). Catalysed by GTP 3',8-cyclase / cyclic pyranopterin monophosphate synthase: 124452571.
(2) (8S)-3',8-Cyclo-7,8-dihydroguanosine 5'-triphosphate => Precursor Z. (8S)-3',8-Cyclo-7,8-dihydroguanosine 5'-triphosphate + H2O <=> Precursor Z + Diphosphate (R11372, EC 4.6.1.17). Catalysed by GTP 3',8-cyclase / cyclic pyranopterin monophosphate synthase: 124452571.
(3) Precursor Z => Molybdopterin. Precursor Z + 2 Thiocarboxy-[sulfur-carrier protein] <=> Molybdopterin + 2 Sulfur-carrier protein (R09395, EC 2.8.1.12). Catalysed by molybdopterin synthase catalytic subunit: 124440357.
(4) Molybdopterin => Adenylated molybdopterin. ATP + Molybdopterin <=> Diphosphate + Adenylated molybdopterin (R09726, EC 2.7.7.75). Catalysed by gephyrin: 124442999.
(5) Adenylated molybdopterin => Molybdoenzyme molybdenum cofactor. Adenylated molybdopterin + Molybdate <=> Molybdoenzyme molybdenum cofactor + AMP + H2O (R09735, EC 2.10.1.1). Catalysed by gephyrin: 124442999.

[Tetrahydrobiopterin biosynthesis, GTP => BH4 (module M00842, partly present)]
(1) GTP => Formamidopyrimidine nucleoside triphosphate. GTP + H2O <=> Formamidopyrimidine nucleoside triphosphate (R00428, EC 3.5.4.16). Catalysed by GTP cyclohydrolase IA: 124441228.
(2) Formamidopyrimidine nucleoside triphosphate => 2,5-Diaminopyrimidine nucleoside triphosphate. Formamidopyrimidine nucleoside triphosphate + H2O <=> 2,5-Diaminopyrimidine nucleoside triphosphate + Formate (R05046, EC 3.5.4.16). Catalysed by GTP cyclohydrolase IA: 124441228.
(3) 2,5-Diaminopyrimidine nucleoside triphosphate <=> 2,5-Diamino-6-(5'-triphosphoryl-3',4'-trihydroxy-2'-oxopentyl)-amino-4-oxopyrimidine (R05048, EC 3.5.4.16). Catalysed by GTP cyclohydrolase IA: 124441228.
(4) 2,5-Diamino-6-(5'-triphosphoryl-3',4'-trihydroxy-2'-oxopentyl)-amino-4-oxopyrimidine => 7,8-Dihydroneopterin 3'-triphosphate. 7,8-Dihydroneopterin 3'-triphosphate + H2O <=> 2,5-Diamino-6-(5'-triphosphoryl-3',4'-trihydroxy-2'-oxopentyl)-amino-4-oxopyrimidine (R04639, EC 3.5.4.16). Catalysed by GTP cyclohydrolase IA: 124441228.
(5) 7,8-Dihydroneopterin 3'-triphosphate => 6-Pyruvoyltetrahydropterin. Reaction R04286.
(6) 6-Pyruvoyltetrahydropterin => Tetrahydrobiopterin. Tetrahydrobiopterin + 2 NADP+ <=> 6-Pyruvoyltetrahydropterin + 2 NADPH + 2 H+ (R08208, EC 1.1.1.153). Catalysed by sepiapterin reductase: 124458467.

[Further reactions]
* 7,8-Dihydroneopterin 3'-triphosphate => 7,8-Dihydroneopterin. 7,8-Dihydroneopterin 3'-triphosphate + 3 H2O <=> 7,8-Dihydroneopterin + 3 Orthophosphate (R04620, EC 3.1.3.1). Catalysed by alkaline phosphatase: 124440163; alkaline phosphatase D: 124439979.
* Dihydropteroate => Dihydrofolate. ATP + Dihydropteroate + L-Glutamate <=> ADP + Orthophosphate + Dihydrofolate (R02237, EC 6.3.2.17). Catalysed by folylpolyglutamate synthase: 124439227.
* Tetrahydrofolate <=> THF-L-glutamate. ATP + Tetrahydrofolate + L-Glutamate <=> ADP + Orthophosphate + THF-L-glutamate (R00942, EC 6.3.2.17). Catalysed by folylpolyglutamate synthase: 124439227.
* 6-Lactoyl-5,6,7,8-tetrahydropterin => Tetrahydrobiopterin. Tetrahydrobiopterin + NADP+ <=> 6-Lactoyl-5,6,7,8-tetrahydropterin + NADPH + H+ (R01813, EC 1.1.1.153). Catalysed by sepiapterin reductase: 124458467.
* Tetrahydrobiopterin => 4a-Hydroxytetrahydrobiopterin. L-Phenylalanine + Tetrahydrobiopterin + Oxygen <=> L-Tyrosine + 4a-Hydroxytetrahydrobiopterin (R07211, EC 1.14.16.1). Catalysed by phenylalanine-4-hydroxylase: 124439003.
* Dihydrobiopterin <=> Tetrahydrobiopterin. Dihydrobiopterin + NADH + H+ <=> Tetrahydrobiopterin + NAD+ (R01793, EC 1.5.1.34). Catalysed by dihydropteridine reductase: 124443920.
* Dihydrobiopterin <=> Tetrahydrobiopterin. Dihydrobiopterin + NADPH + H+ <=> Tetrahydrobiopterin + NADP+ (R01794, EC 1.5.1.34). Catalysed by dihydropteridine reductase: 124443920.
* Sepiapterin => 7,8-Dihydrobiopterin. 7,8-Dihydrobiopterin + NADP+ <=> Sepiapterin + NADPH + H+ (R02975, EC 1.1.1.153). Catalysed by sepiapterin reductase: 124458467.
* 6-Pyruvoyltetrahydropterin => 6-(1'-Hydroxy-2'-oxopropyl)-tetrahydropterin. 6-(1'-Hydroxy-2'-oxopropyl)-tetrahydropterin + NADP+ <=> 6-Pyruvoyltetrahydropterin + NADPH + H+ (R11763, EC 1.1.1.153). Catalysed by sepiapterin reductase: 124458467.
* Molybdoenzyme molybdenum cofactor => Thio-molybdenum cofactor. Molybdoenzyme molybdenum cofactor + L-Cysteine + Reduced acceptor + H+ <=> Thio-molybdenum cofactor + L-Alanine + H2O + Acceptor (R11583, EC 2.8.1.9). Catalysed by molybdenum cofactor sulfurtransferase: 124439948.
* THF-polyglutamate <=> THF-polyglutamate. ATP + THF-polyglutamate(n) + L-Glutamate <=> ADP + Orthophosphate + THF-polyglutamate(n+1) (R04241, EC 6.3.2.17). Catalysed by folylpolyglutamate synthase: 124439227.
* THF-polyglutamate => Tetrahydrofolate. THF-polyglutamate + (n-1) H2O <=> Tetrahydrofolate + (n-1) L-Glutamate (R04242, EC 3.4.19.9). Catalysed by gamma-glutamyl hydrolase: 124446505.

[Modules complete in this genome]
* Molybdenum cofactor biosynthesis, GTP => molybdenum cofactor (M00880)
